Target: Stx3
Organism: Rattus norvegicus (translated from human by orthology)
Identifier: Q08849
Protein name: Syntaxin-3

Regulation collected from pathway and interaction resources:
- Phosphorylation at Thr14 by Camk2a [PhosphoSite]